# Pantothenate and CoA biosynthesis - Methanoculleus bourgensis MAB1
KEGG pathway mema00770
Organism: Methanoculleus bourgensis MAB1 (Prokaryotes > Archaea > Methanobacteriota > Methanoculleus)
Derived from the reference map by orthology, which does not show that the pathway is active here.
Class: Metabolism > Metabolism of cofactors and vitamins

Coenzyme A biosynthesis, archaea, 2-oxoisovalerate => 4-phosphopantoate => CoA (module M00914, partly present)
1) 3-Methyl-2-oxobutanoic acid => 2-Dehydropantoate. Reaction R01226. No gene is listed for this step.
2) 2-Dehydropantoate <=> (R)-Pantoate. (R)-Pantoate + NADP+ <=> 2-Dehydropantoate + NADPH + H+ (R02472, EC 1.1.1.169). Catalysed by 2-dehydropantoate 2-reductase: MMAB1_1109, panE (MMAB1_3382).
3) (R)-Pantoate => (R)-4-Phosphopantoate. ATP + (R)-Pantoate <=> ADP + (R)-4-Phosphopantoate (R09378, EC 2.7.1.169). Catalysed by pantoate kinase: MMAB1_1320.
4) (R)-4-Phosphopantoate => D-4'-Phosphopantothenate. ATP + (R)-4-Phosphopantoate + beta-Alanine <=> AMP + Diphosphate + D-4'-Phosphopantothenate (R09379, EC 6.3.2.36). Catalysed by 4-phosphopantoate---beta-alanine ligase: MMAB1_1321.
5) D-4'-Phosphopantothenate => (R)-4'-Phosphopantothenoyl-L-cysteine. CTP + D-4'-Phosphopantothenate + L-Cysteine <=> CMP + Diphosphate + (R)-4'-Phosphopantothenoyl-L-cysteine (R04231, EC 6.3.2.5). Catalysed by phosphopantothenoylcysteine decarboxylase / phosphopantothenate---cysteine ligase: dfp (MMAB1_1319).
6) (R)-4'-Phosphopantothenoyl-L-cysteine => Pantetheine 4'-phosphate. (R)-4'-Phosphopantothenoyl-L-cysteine <=> Pantetheine 4'-phosphate + CO2 (R03269, EC 4.1.1.36). Catalysed by phosphopantothenoylcysteine decarboxylase / phosphopantothenate---cysteine ligase: dfp.
7) Pantetheine 4'-phosphate <=> Dephospho-CoA. ATP + Pantetheine 4'-phosphate <=> Diphosphate + Dephospho-CoA (R03035, EC 2.7.7.3). Catalysed by pantetheine-phosphate adenylyltransferase: coaD (MMAB1_0973).
8) Dephospho-CoA => CoA. GTP + Dephospho-CoA <=> GDP + CoA (R12608, EC 2.7.1.237). Catalysed by GTP-dependent dephospho-CoA kinase: MMAB1_1818.

Further reactions
- L-Valine <=> 3-Methyl-2-oxobutanoic acid. L-Valine + 2-Oxoglutarate <=> 3-Methyl-2-oxobutanoic acid + L-Glutamate (R01214, EC 2.6.1.42). Catalysed by branched-chain amino acid aminotransferase: ilvE (MMAB1_0935).
- L-Aspartate => beta-Alanine. L-Aspartate <=> beta-Alanine + CO2 (R00489, EC 4.1.1.11). Catalysed by tyrosine decarboxylase / aspartate 1-decarboxylase: mfnA (MMAB1_0678).
- CoA + Apo-[acyl-carrier protein] => Acyl-carrier protein + Adenosine 3',5'-bisphosphate. CoA + Apo-[acyl-carrier protein] <=> Adenosine 3',5'-bisphosphate + Acyl-carrier protein (R01625, EC 2.7.8.7). Catalysed by holo-[acyl-carrier protein] synthase: MMAB1_2769.
- Pyruvate => (S)-2-Acetolactate. (S)-2-Acetolactate + CO2 <=> 2 Pyruvate (R00226, EC 2.2.1.6). Catalysed by acetolactate synthase I/II/III large subunit: ilvI (MMAB1_3044); acetolactate synthase I/III small subunit: ilvH (MMAB1_3045).
- (S)-2-Acetolactate => (R)-2,3-Dihydroxy-3-methylbutanoate. (R)-2,3-Dihydroxy-3-methylbutanoate + NADP+ <=> (S)-2-Acetolactate + NADPH + H+ (R04439, EC 1.1.1.86). Catalysed by ketol-acid reductoisomerase: ilvC (MMAB1_1759).
